Pathway: Folate biosynthesis - Nicotiana tabacum (common tobacco)
KEGG pathway nta00790
Organism: Nicotiana tabacum (common tobacco) (Eukaryotes > Plants > Eudicots > Nightshade family)
Projected from a reference pathway through KEGG orthologs, so not all of it need apply to this organism.
Class: Metabolism > Metabolism of cofactors and vitamins

Tetrahydrofolate biosynthesis, GTP => THF (module M00126, complete in this genome):
Step 1: GTP => Formamidopyrimidine nucleoside triphosphate. GTP + H2O <=> Formamidopyrimidine nucleoside triphosphate (R00428, EC 3.5.4.16). Catalysed by GTP cyclohydrolase IA: 107759240, 107792598.
Step 2: Formamidopyrimidine nucleoside triphosphate => 2,5-Diaminopyrimidine nucleoside triphosphate. Formamidopyrimidine nucleoside triphosphate + H2O <=> 2,5-Diaminopyrimidine nucleoside triphosphate + Formate (R05046, EC 3.5.4.16). Catalysed by GTP cyclohydrolase IA: 107759240, 107792598.
Step 3: 2,5-Diaminopyrimidine nucleoside triphosphate <=> 2,5-Diamino-6-(5'-triphosphoryl-3',4'-trihydroxy-2'-oxopentyl)-amino-4-oxopyrimidine (R05048, EC 3.5.4.16). Catalysed by GTP cyclohydrolase IA: 107759240, 107792598.
Step 4: 2,5-Diamino-6-(5'-triphosphoryl-3',4'-trihydroxy-2'-oxopentyl)-amino-4-oxopyrimidine => 7,8-Dihydroneopterin 3'-triphosphate. 7,8-Dihydroneopterin 3'-triphosphate + H2O <=> 2,5-Diamino-6-(5'-triphosphoryl-3',4'-trihydroxy-2'-oxopentyl)-amino-4-oxopyrimidine (R04639, EC 3.5.4.16). Catalysed by GTP cyclohydrolase IA: 107759240, 107792598.
Step 5: 7,8-Dihydroneopterin 3'-triphosphate => Dihydroneopterin phosphate. Reaction R04638. No gene is listed for this step.
Step 6: Dihydroneopterin phosphate => 7,8-Dihydroneopterin. Reaction R04621. No gene is listed for this step.
- Alternative to steps 5-6: 7,8-Dihydroneopterin 3'-triphosphate => 7,8-Dihydroneopterin. 7,8-Dihydroneopterin 3'-triphosphate + 3 H2O <=> 7,8-Dihydroneopterin + 3 Orthophosphate (R04620, EC 3.1.3.1). Catalysed by alkaline phosphatase D: 107773516.
Step 7: 7,8-Dihydroneopterin => 6-(Hydroxymethyl)-7,8-dihydropterin. 7,8-Dihydroneopterin <=> Glycolaldehyde + 6-(Hydroxymethyl)-7,8-dihydropterin (R03504, EC 4.1.2.25). Catalysed by 7,8-dihydroneopterin aldolase/epimerase/oxygenase: 107831961, 107763556.
Step 8: 6-(Hydroxymethyl)-7,8-dihydropterin => 6-Hydroxymethyl-7,8-dihydropterin diphosphate. ATP + 6-(Hydroxymethyl)-7,8-dihydropterin <=> AMP + 6-Hydroxymethyl-7,8-dihydropterin diphosphate (R03503, EC 2.7.6.3). Catalysed by 2-amino-4-hydroxy-6-hydroxymethyldihydropteridine diphosphokinase / dihydropteroate synthase: 107768956, 107807730.
Step 9: From the product of step 7: 6-(Hydroxymethyl)-7,8-dihydropterin => Dihydropteroate. 6-(Hydroxymethyl)-7,8-dihydropterin + 4-Aminobenzoate <=> Dihydropteroate + H2O (R03066, EC 2.5.1.15). Catalysed by 2-amino-4-hydroxy-6-hydroxymethyldihydropteridine diphosphokinase / dihydropteroate synthase: 107768956, 107807730.
Step 10: From the product of step 8: 6-Hydroxymethyl-7,8-dihydropterin diphosphate => Dihydropteroate. 6-Hydroxymethyl-7,8-dihydropterin diphosphate + 4-Aminobenzoate <=> Diphosphate + Dihydropteroate (R03067, EC 2.5.1.15). Catalysed by 2-amino-4-hydroxy-6-hydroxymethyldihydropteridine diphosphokinase / dihydropteroate synthase: 107768956, 107807730.
Step 11: Dihydropteroate => Dihydrofolate. ATP + Dihydropteroate + L-Glutamate <=> ADP + Orthophosphate + Dihydrofolate (R02237, EC 6.3.2.12, 6.3.2.17). Catalysed by folylpolyglutamate synthase: 107801609, 107777926, 107783423, 107779364; dihydrofolate synthase: 107798987, 107764574.
Step 12: Dihydrofolate <=> Tetrahydrofolate. Tetrahydrofolate + NAD+ <=> Dihydrofolate + NADH + H+ (R00936, EC 1.5.1.3). Catalysed by dihydrofolate reductase / thymidylate synthase: 107794251, 107792811. Alternatively: Tetrahydrofolate + NADP+ <=> Dihydrofolate + NADPH + H+ (R00939, EC 1.5.1.3). Catalysed by dihydrofolate reductase / thymidylate synthase: 107794251, 107792811.

Molybdenum cofactor biosynthesis, GTP => molybdenum cofactor (module M00880, complete in this genome):
Step 1: GTP => (8S)-3',8-Cyclo-7,8-dihydroguanosine 5'-triphosphate. GTP + S-Adenosyl-L-methionine + Reduced acceptor <=> (8S)-3',8-Cyclo-7,8-dihydroguanosine 5'-triphosphate + 5'-Deoxyadenosine + L-Methionine + Acceptor (R09394, EC 4.1.99.22). Catalysed by GTP 3',8-cyclase: 107791203, 107780849.
Step 2: (8S)-3',8-Cyclo-7,8-dihydroguanosine 5'-triphosphate => Precursor Z. (8S)-3',8-Cyclo-7,8-dihydroguanosine 5'-triphosphate + H2O <=> Precursor Z + Diphosphate (R11372, EC 4.6.1.17). Catalysed by cyclic pyranopterin monophosphate synthase: 107760815, 107784730.
Step 3: Precursor Z => Molybdopterin. Precursor Z + 2 Thiocarboxy-[sulfur-carrier protein] <=> Molybdopterin + 2 Sulfur-carrier protein (R09395, EC 2.8.1.12). Catalysed by molybdopterin synthase catalytic subunit: 107762931, 107805143.
Step 4: Molybdopterin => Adenylated molybdopterin. ATP + Molybdopterin <=> Diphosphate + Adenylated molybdopterin (R09726, EC 2.7.7.75). Catalysed by gephyrin: 107822561, 107812843.
Step 5: Adenylated molybdopterin => Molybdoenzyme molybdenum cofactor. Adenylated molybdopterin + Molybdate <=> Molybdoenzyme molybdenum cofactor + AMP + H2O (R09735, EC 2.10.1.1). Catalysed by gephyrin: 107822561, 107812843.

Further reactions:
- GTP => 2,5-Diamino-6-(5-phospho-D-ribosylamino)pyrimidin-4(3H)-one. GTP + 4 H2O <=> Formate + 2,5-Diamino-6-(5-phospho-D-ribosylamino)pyrimidin-4(3H)-one + 2 Orthophosphate (R00425, EC 3.5.4.25). Catalysed by 3,4-dihydroxy 2-butanone 4-phosphate synthase / GTP cyclohydrolase II: 107831087, 107809151, 107792734, 107789601, 107789772, 107780053.
- 7,8-Dihydroneopterin => 7,8-Dihydroxanthopterin. 7,8-Dihydroneopterin + Oxygen <=> 7,8-Dihydroxanthopterin + Formate + Glycolaldehyde (R11037, EC 1.13.11.81). Catalysed by 7,8-dihydroneopterin aldolase/epimerase/oxygenase: 107831961, 107763556.
- 7,8-Dihydroneopterin <=> 7,8-Dihydromonapterin (R11073, EC 5.1.99.8). Catalysed by 7,8-dihydroneopterin aldolase/epimerase/oxygenase: 107831961, 107763556.
- Dihydrofolate <=> Folate. Dihydrofolate + NAD+ <=> Folate + NADH + H+ (R02235, EC 1.5.1.3). Catalysed by dihydrofolate reductase / thymidylate synthase: 107794251, 107792811.
- Folate => Tetrahydrofolate. Tetrahydrofolate + 2 NAD+ <=> Folate + 2 NADH + 2 H+ (R00937, EC 1.5.1.3). Catalysed by dihydrofolate reductase / thymidylate synthase: 107794251, 107792811.
- Tetrahydrofolate <=> THF-L-glutamate. ATP + Tetrahydrofolate + L-Glutamate <=> ADP + Orthophosphate + THF-L-glutamate (R00942, EC 6.3.2.17). Catalysed by folylpolyglutamate synthase: 107801609, 107777926, 107783423, 107779364.
- Folate => Tetrahydrofolate. Tetrahydrofolate + 2 NADP+ <=> Folate + 2 NADPH + 2 H+ (R00940, EC 1.5.1.3). Catalysed by dihydrofolate reductase / thymidylate synthase: 107794251, 107792811.
- Dihydrofolate <=> Folate. Dihydrofolate + NADP+ <=> Folate + NADPH + H+ (R02236, EC 1.5.1.3). Catalysed by dihydrofolate reductase / thymidylate synthase: 107794251, 107792811.
- 6-Pyruvoyltetrahydropterin => 6-Lactoyl-5,6,7,8-tetrahydropterin. 6-Lactoyl-5,6,7,8-tetrahydropterin + NADP+ <=> 6-Pyruvoyltetrahydropterin + NADPH + H+ (R04285, EC 1.1.1.184). Catalysed by carbonyl reductase 1: 107810410, 107769189, 107793914, 107772180, 107781563, 107821771, 107820627, 107780469.
- 4a-Hydroxytetrahydrobiopterin => Dihydrobiopterin. 4a-Hydroxytetrahydrobiopterin <=> Dihydrobiopterin + H2O (R04734, EC 4.2.1.96). Catalysed by 4a-hydroxytetrahydrobiopterin dehydratase: 107819572, 107805621, 107819996, 107832828.
- Sepiapterin => 7,8-Dihydrobiopterin. 7,8-Dihydrobiopterin + NADP+ <=> Sepiapterin + NADPH + H+ (R02975, EC 1.1.1.184). Catalysed by carbonyl reductase 1: 107810410, 107769189, 107793914, 107772180, 107781563, 107821771, 107820627, 107780469.
- Molybdoenzyme molybdenum cofactor => Thio-molybdenum cofactor. Molybdoenzyme molybdenum cofactor + L-Cysteine + Reduced acceptor + H+ <=> Thio-molybdenum cofactor + L-Alanine + H2O + Acceptor (R11583, EC 2.8.1.9). Catalysed by molybdenum cofactor sulfurtransferase: 107762786, 107822877.
- Chorismate => 4-Amino-4-deoxychorismate. Chorismate + L-Glutamine <=> 4-Amino-4-deoxychorismate + L-Glutamate (R01716, EC 2.6.1.85). Catalysed by para-aminobenzoate synthetase: 107801527, 107830694, 107820769.
- 4-Amino-4-deoxychorismate => 4-Aminobenzoate. 4-Amino-4-deoxychorismate <=> 4-Aminobenzoate + Pyruvate (R05553, EC 4.1.3.38). Catalysed by 4-amino-4-deoxychorismate lyase: 107768109, 107788726, 107830444, 107826702.
- THF-polyglutamate <=> THF-polyglutamate. ATP + THF-polyglutamate(n) + L-Glutamate <=> ADP + Orthophosphate + THF-polyglutamate(n+1) (R04241, EC 6.3.2.17). Catalysed by folylpolyglutamate synthase: 107801609, 107777926, 107783423, 107779364.
- THF-polyglutamate => Tetrahydrofolate. THF-polyglutamate + (n-1) H2O <=> Tetrahydrofolate + (n-1) L-Glutamate (R04242, EC 3.4.19.9). Catalysed by gamma-glutamyl hydrolase: 107805981, 107760660, 107783395, GGH2 (107828474), 107799082.

Compounds on the reference map, across all species:
GTP; Tetrahydrofolate; 5-Phospho-alpha-D-ribose 1-diphosphate; 4-Hydroxybenzoate; Chorismate; Glycolaldehyde; Dihydrobiopterin; Tetrahydrobiopterin; Dihydrofolate; Folate; 4-Aminobenzoate; Sepiapterin; Dihydropteroate; 5,6,7,8-Tetrahydromethanopterin; 6-(Hydroxymethyl)-7,8-dihydropterin; 2,5-Diamino-6-(5-phospho-D-ribosylamino)pyrimidin-4(3H)-one; Pyrimidodiazepine; 7,8-Dihydrobiopterin; THF-polyglutamate; 6-Pyruvoyltetrahydropterin; 6-Lactoyl-5,6,7,8-tetrahydropterin; 6-Hydroxymethyl-7,8-dihydropterin diphosphate; 7,8-Dihydroneopterin; 7,8-Dihydroneopterin 3'-triphosphate; Formamidopyrimidine nucleoside triphosphate; 2,5-Diaminopyrimidine nucleoside triphosphate; Molybdopterin; Dihydroneopterin phosphate; Neopterin; 7,8-Dihydromethanopterin; 2,5-Diamino-6-(5'-triphosphoryl-3',4'-trihydroxy-2'-oxopentyl)-amino-4-oxopyrimidine; Biopterin; THF-L-glutamate; 4-Amino-4-deoxychorismate; 4a-Hydroxytetrahydrobiopterin; 7-Cyano-7-carbaguanine; 7-Aminomethyl-7-carbaguanine; Molybdoenzyme molybdenum cofactor; Precursor Z; Tetrahydrosarcinapterin; Adenylated molybdopterin; Guanylyl molybdenum cofactor; 6-Carboxy-5,6,7,8-tetrahydropterin; 7-Carboxy-7-carbaguanine; L-threo-Tetrahydrobiopterin; 4-(beta-D-Ribofuranosyl)aniline 5'-phosphate; N-[(7,8-Dihydropterin-6-yl)methyl]-4-(beta-D-ribofuranosyl)aniline 5'-phosphate; 7,8-Dihydroneopterin 2'-phosphate; 7,8-Dihydroneopterin 2',3'-cyclic phosphate; 5,6,7,8-Tetrahydromonapterin; 7,8-Dihydromonapterin; 7,8-Dihydroxanthopterin; 7,8-Dihydromonapterin 3'-triphosphate; 4-(beta-D-Ribofuranosyl)phenol 5'-phosphate; (8S)-3',8-Cyclo-7,8-dihydroguanosine 5'-triphosphate; Cytidylyl molybdenum cofactor; Thio-molybdenum cofactor; 6-(1'-Hydroxy-2'-oxopropyl)-tetrahydropterin

Modules complete in this genome:
- Tetrahydrofolate biosynthesis, GTP => THF (M00126)
- Molybdenum cofactor biosynthesis, GTP => molybdenum cofactor (M00880)

Related pathways:
- Purine metabolism; Phenylalanine, tyrosine and tryptophan biosynthesis; One carbon pool by folate
